One subsystem of EMBL GEMs Bradyrhizobium lablabi GAS522, a genome-scale metabolic model of Bradyrhizobium lablabi GAS522: 15 reactions and 20 genes.
The model file names no subsystems; reactions are grouped by the subsystem or pathway that their identifiers have in BiGG, VMH, KEGG or MetaCyc, so a group may be only a fragment of its pathway.

1. Adenosylhomocysteinase, EC 3.3.1.1
   S-Adenosyl-L-homocysteine + H2O <-> Adenosine + L-Homocysteine  (cytosol)
   Genes: WP_074816023.1

2. Methionine synthase, EC 2.1.1.13
   5-Methyltetrahydrofolate + L-Homocysteine -> H+ + L-Methionine + 5,6,7,8-Tetrahydrofolate  (cytosol)
   Genes: WP_074819740.1

3. Methionine adenosyltransferase, EC 2.5.1.6
   ATP + H2O + L-Methionine -> S-Adenosyl-L-methionine + Phosphate + Diphosphate  (cytosol)
   Genes: WP_074816026.1

4. Methionine g lyase, EC 4.4.1.11
   H2O + L-Methionine -> 2-Oxobutanoate + Ammonium + Methanethiol  (cytosol)
   Genes: WP_074817636.1

5. Methionine oxidation (spontaneous)
   Hydrogen peroxide + L-Methionine -> H2O + L-Methionine Sulfoxide  (cytosol)
   Genes: none (spontaneous)

6. L-methionine-S-oxide reductase, EC 1.8.4.14
   L-Methionine Sulfoxide + Reduced thioredoxin -> H2O + L-Methionine + Oxidized thioredoxin  (cytosol)
   Genes: WP_074821761.1 or WP_074824208.1 or (WP_027538091.1 and WP_074820681.1) or (WP_074820681.1 and WP_074821241.1) or (WP_074820681.1 and WP_074827767.1)

7. Methionine oxidation 2 (spontaneous)
   Hydrogen peroxide + L-Methionine -> H2O + L-methionine-R-sulfoxide  (cytosol)
   Genes: none (spontaneous)

8. L-methionine-R-sulfoxide reductase, EC 1.8.4.14
   L-methionine-R-sulfoxide + Reduced thioredoxin -> H2O + L-Methionine + Oxidized thioredoxin  (cytosol)
   Genes: WP_074824205.1 or WP_074824208.1 or (WP_027538091.1 and WP_074824205.1) or (WP_027538091.1 and WP_074830910.1) or (WP_074821241.1 and WP_074824205.1) or (WP_074824205.1 and WP_074827767.1)

9. METS, EC 2.1.1.13
   5-Methyltetrahydrofolate + L-Homocysteine -> L-Methionine + 5,6,7,8-Tetrahydrofolate  (cytosol)
   Genes: WP_074819740.1

10. Homoserine O trans acetylase, EC 2.3.1.31
   Acetyl-CoA + L-Homoserine <-> CoA + O Acetyl L homoserine  (cytosol)
   Genes: WP_074825986.1 or WP_079586164.1 or (WP_074823194.1 and WP_074823199.1)

11. O acetylhomoserine  thiol  lyase, EC 2.5.1.49
   Hydrogen sulfide + O Acetyl L homoserine -> Acetate + H+ + L-Homocysteine  (cytosol)
   Genes: WP_074814046.1 or WP_074825986.1 or WP_074832507.1

12. Homoserine O-succinyltransferase, EC 2.3.1.46
   L-Homoserine + Succinyl-CoA -> CoA + O-Succinyl-L-homoserine  (cytosol)

13. O-succinylhomoserine lyase (L-cysteine), EC 2.5.1.48
   L-Cysteine + O-Succinyl-L-homoserine -> L-Cystathionine + H+ + Succinate  (cytosol)
   Genes: WP_074832507.1

14. Cystathionine b-lyase, EC 4.4.1.8
   L-Cystathionine + H2O -> L-Homocysteine + Ammonium + Pyruvate  (cytosol)
   Genes: WP_074824756.1 or WP_074825560.1 or WP_074825986.1

15. O-succinylhomoserine lyase (H2S), EC 2.5.1.48
   Hydrogen sulfide + O-Succinyl-L-homoserine -> H+ + L-Homocysteine + Succinate  (cytosol)
   Genes: WP_074825986.1

Subsystem: Methionine Metabolism